Organism: Gallus gallus

Inferred computationally, by protein orthology, from the curated human pathway; names of forms and residue numbers follow that pathway's proteins.

Steps, following the curated links (steps without a link are placed after those that make their inputs), forming a cycle whose starting point here is arbitrary:

(1) GCL ligates L-Glu to L-Cys
Reaction: L-Glu + ATP + L-Cys → ADP + gGluCys + Pi
Compartment: cytosol
Catalysed by: GCL, glutamate-cysteine ligase activity (EC 6.3.2.2)
Where:
  L-Glu = L-glutamate(1-)
  L-Cys = L-cysteine zwitterion
  gGluCys = L-gamma-glutamyl-L-cysteinate(1-)
  GCL = complex of GCLC, GCLM
References, PMID: 7826375, 9675072
Follows, from another pathway: ACY1:Zn2+ dimer deacetylates NAC to L-Cys
Leads to: step 5, step 2

(2) GSS:Mg2+ dimer synthesizes GSH
Reaction: gGluCys + ATP + L-glycine → ADP + GSH + Pi
Compartment: cytosol
Catalysed by: GSS:Mg2+ dimer, glutathione synthase activity (EC 6.3.2.3)
Inhibited by: GSH
Where:
  L-glycine = glycine zwitterion
  GSH = glutathionate(1-)
  GSS:Mg2+ dimer = complex of 2 Mg2+, 2 GSS
References, PMID: 7646467, 10369661
Leads to: step 3
Leads on, in another pathway, to: GSTs transfer GSH to NAPQI to form APAP-SG; MGST trimers conjugate GSH with luminal substrates; Glutathione conjugation of cytosolic substrates

(3) CHAC1,2 cleaves GSH to OPRO and CysGly
Reaction: GSH → CysGly + OPRO
Compartment: cytosol
Catalysed by: CHAC1,2, glutathione specific gamma-glutamylcyclotransferase activity (EC 4.3.2.7)
Where:
  CysGly = L-cysteinylglycine zwitterion
  OPRO = 5-oxo-L-prolinate
  CHAC1,2 = any of CHAC1, CHAC2
References, PMID: 25931127, 19109178
Leads to: step 4

(4) CNDP2:2Mn2+ dimer hydrolyses CysGly
Reaction: CysGly + H2O → L-Cys + L-glycine
Compartment: cytosol
Catalysed by: CNDP2:2Mn2+ dimer, carboxypeptidase activity (EC 3.4.17.11)
Where:
  CNDP2:2Mn2+ dimer = complex of 2 CNDP2, 4 Mn2+
References, PMID: 12473676
Leads to: step 1, step 2

(5) GGCT transforms gGluCys to OPRO
Reaction: gGluCys → L-Cys + OPRO
Compartment: cytosol
Catalysed by: GGCT dimer, gamma-glutamylcyclotransferase activity (EC 4.3.2.9)
Where:
  GGCT dimer = complex of 2 GGCT
References, PMID: 17932939, 18515354

(6) GGT dimers hydrolyse GSH
Reaction: GSH + H2O → L-Glu + CysGly
Compartment: extracellular region
Catalysed by: GGT dimers [plasma membrane], glutathione gamma-glutamate hydrolase (EC 3.4.19.13)
Where:
  GGT dimers = any of GGT1 dimer, GGT5 dimer, GGT7 dimer, GGT3P dimer
  GGT1 dimer = complex of GGT1(381-569) (GGT2), GGT1(1-380) (GGT2)
  GGT5 dimer = complex of GGT5(388-586), GGT5(1-387)
  GGT7 dimer = complex of GGT7(473-662), GGT7(1-472)
  GGT3P dimer = complex of GGT1(1-380) (GGT2), GGT3P(381-568) (GGT2)
References, PMID: 8813074, 18357469, 17924658, 23682772, 21712391, 9080, 2573352, 19463

Genes (10): CHAC1, CHAC2, CNDP2, GCLC, GCLM, GGCT, GGT2, GGT5, GGT7, GSS

Name of the pathway: Glutathione synthesis and recycling
Reactome R-GGA-174403; GO: glutathione metabolic process (GO:0006749)

Parent pathway: Glutathione conjugation

References, PMID: 3053703